Archaeal ribosomal proteins in Clostridium colinum DSM 6011

Genome GCF_940677205.1 (Clostridia); 2 of 33 orthologous groups present.

- Rpl7Ae, Ribosomal protein L7Ae (RNA K-turn-binding protein) (COG1358): NBW53_RS02195 (WP_250278491.1, 103 aa)
- RPL14A, Ribosomal protein L14E/L6E/L27E (COG2163): NBW53_RS01570 (WP_250278375.1, 85 aa)
Not found in this genome: RPP1A (COG2058), RPL13 (COG4352), RPL15A (COG1632), RPL18A (COG1727), RPL19A (COG2147), RPL20A (COG2157), RPL21A (COG2139), RPL24A (COG2075), RPL30E (COG1911), RPL31A (COG2097), Rpl32e (COG1717), RPL34A (COG2174), Rpl35A (COG2451), RPL43A (COG1997), RPL37A (COG2126), RPL39 (COG2167), RPL40A (COG1552), RPL42A (COG1631), RPS3A (COG1890), RPS4A (COG1471), RPS6A (COG2125), RPS8A (COG2007), RPS17A (COG1383), RPS19A (COG2238), RPS24A (COG2004), RPS25 (COG4901), RPS26B (COG4830), RPS27ae (COG1998), RPS27A (COG2051), RPS28A (COG2053), RPS30 (COG4919)
